Tryptophan metabolism - Neobacillus oceani
KEGG pathway noce00380
Organism: Neobacillus oceani (Prokaryotes > Bacteria > Bacilli > Neobacillus)
The steps and any description are KEGG's general ones. This genome's genes are matched to them by orthology.
Only part of this genome's gene assignments is listed here.
Class: Metabolism > Amino acid metabolism

[Reactions]
L-Tryptophan => L-Formylkynurenine. L-Tryptophan + Oxygen <=> L-Formylkynurenine (R00678, EC 1.13.11.11). Catalysed by tryptophan 2,3-dioxygenase: kynA (V1499_07270).
3-Hydroxy-L-kynurenine => 3-Hydroxyanthranilate. 3-Hydroxy-L-kynurenine + H2O <=> 3-Hydroxyanthranilate + L-Alanine (R02668, EC 3.7.1.3). Catalysed by kynureninase: kynU (V1499_07280).
L-Formylkynurenine => Formylanthranilate. L-Formylkynurenine + H2O <=> Formylanthranilate + L-Alanine (R03936, EC 3.7.1.3). Catalysed by kynureninase: kynU.
L-Kynurenine => Anthranilate. L-Kynurenine + H2O <=> Anthranilate + L-Alanine (R00987, EC 3.7.1.3). Catalysed by kynureninase: kynU.
2-Oxoadipate => Glutaryl-CoA. 2-Oxoadipate + CoA + NAD+ <=> Glutaryl-CoA + CO2 + NADH + H+ (R01933, EC 1.2.1.-). Catalysed by dihydrolipoyl dehydrogenase: V1499_12165.
